Toluene degradation - Pseudonocardia petroleophila
KEGG pathway ppel00623
Organism: Pseudonocardia petroleophila (Prokaryotes > Bacteria > Actinomycetota > Pseudonocardia)
Derived from the reference map by orthology, which does not show that the pathway is active here.
Class: Metabolism > Xenobiotics biodegradation and metabolism

## Reactions
Toluene => Benzyl alcohol. Benzyl alcohol + 2 Oxidized ferredoxin + H2O <=> Toluene + Oxygen + 2 Reduced ferredoxin + 2 H+ (R02550, EC 1.14.15.26, 1.14.13.-). Catalysed by toluene methyl-monooxygenase: H6H00_18580; toluene monooxygenase system protein A: H6H00_07180; toluene monooxygenase system protein B: H6H00_07175; toluene monooxygenase system ferredoxin subunit: H6H00_07155; toluene monooxygenase system protein D: H6H00_07170; toluene monooxygenase system protein E: H6H00_07165.
Toluene => 3-Cresol. Toluene + Oxygen + NADPH + H+ <=> 3-Cresol + NADP+ + H2O (R03562, EC 1.14.13.-). Catalysed by toluene monooxygenase system protein A: H6H00_07180; toluene monooxygenase system protein B: H6H00_07175; toluene monooxygenase system ferredoxin subunit: H6H00_07155; toluene monooxygenase system protein D: H6H00_07170; toluene monooxygenase system protein E: H6H00_07165.
Toluene => 4-Cresol. Toluene + NADH + H+ + Oxygen <=> 4-Cresol + NAD+ + H2O (R05666, EC 1.14.13.236). Catalysed by toluene monooxygenase system protein A: H6H00_07180; toluene monooxygenase system protein B: H6H00_07175; toluene monooxygenase system ferredoxin subunit: H6H00_07155; toluene monooxygenase system protein D: H6H00_07170; toluene monooxygenase system protein E: H6H00_07165.
3-Chloro-2-methyldienelactone => 3-Chloro-2-methylmaleylacetate. 3-Chloro-2-methyldienelactone + H2O <=> 3-Chloro-2-methylmaleylacetate (R09220, EC 3.1.1.45). Catalysed by carboxymethylenebutenolidase: H6H00_31315, H6H00_07305, H6H00_21540.
2-Chloro-5-methyl-cis-dienelactone => 2-Chloro-5-methylmaleylacetate. 2-Chloro-5-methyl-cis-dienelactone + H2O <=> 2-Chloro-5-methylmaleylacetate (R09222, EC 3.1.1.45). Catalysed by carboxymethylenebutenolidase: H6H00_31315, H6H00_07305, H6H00_21540.
2-Chloro-5-methylmaleylacetate => 5-Methylmaleylacetate. 2-Chloro-5-methylmaleylacetate + NADH + H+ <=> 5-Methylmaleylacetate + NAD+ + Hydrochloric acid (R09223, EC 1.3.1.32). Catalysed by maleylacetate reductase: H6H00_04975.
5-Methylmaleylacetate => 2-Methyl-3-oxoadipate. 5-Methylmaleylacetate + NADH + H+ <=> 2-Methyl-3-oxoadipate + NAD+ (R09224, EC 1.3.1.32). Catalysed by maleylacetate reductase: H6H00_04975.
